Tryptophan metabolism in unclassified Lachnoclostridium (metagenomic species pangenome msp_0402)
Subsystem of Gut microbiome atlas model msp_0402, a genome-scale metabolic model of unclassified Lachnoclostridium (metagenomic species pangenome msp_0402). It holds 6 reactions.
The model file names no subsystems; reactions are grouped by the subsystem or pathway that their identifiers have in BiGG, VMH, KEGG or MetaCyc, so a group may be only a fragment of its pathway.

1. N-Formylanthranilate amidohydrolase, EC 3.5.1.9
   H2O + Formylanthranilate <=> Formate + H+ + Anthranilate  (cytosol)

2. N-Formyl-L-kynurenine amidohydrolase, EC 3.5.1.9
   H2O + N-Formylkynurenine <=> Formate + H+ + L-Kynurenine  (cytosol)

3. Aryl-formylamine amidohydrolase, EC 3.5.1.9
   H2O + 5-Hydroxy-N-formylkynurenine <=> Formate + H+ + 5-Hydroxykynurenine  (cytosol)

4. Indole-3-acetaldehyde:NAD+ oxidoreductase, EC 1.2.1.3
   H2O + NAD + Indoleacetaldehyde => NADH + 2 H+ + Indoleacetate  (cytosol)

5. Indole-3-acetamide amidohydrolase, EC 3.5.1.4
   H2O + Indole-3-acetamide => NH3 + Indoleacetate  (cytosol)

6. 5-Hydroxyindoleacetaldehyde:NAD+ oxidoreductase, EC 1.2.1.3
   H2O + NAD + 5-Hydroxyindoleacetaldehyde => NADH + 2 H+ + 5-Hydroxyindoleacetate  (cytosol)